Propanoate degradation in Salinimonas iocasae

Class: Organic acid metabolism. Proteins placed by automatic annotation (unreviewed entries).

Member: aconitate hydratase (EC 4.2.1.3); 2-methylisocitrate dehydratase (EC 4.2.1.99). Genes: acnB (FBQ74_14145, A0A5B7YFR6)
  citrate = D-threo-isocitrate [RHEA:10336]
  (2S,3R)-3-hydroxybutane-1,2,3-tricarboxylate = 2-methyl-cis-aconitate + H2O [RHEA:17941]
Member: methylisocitrate lyase (EC 4.1.3.30). Genes: prpB (FBQ74_04105, A0A5B7YA95)
  (2S,3R)-3-hydroxybutane-1,2,3-tricarboxylate = pyruvate + succinate [RHEA:16809]
Member: 2-methylcitrate dehydratase (EC 4.2.1.79). Genes: FBQ74_09500 (A0A5B7YDN1)
  (2S,3S)-2-methylcitrate = 2-methyl-cis-aconitate + H2O [RHEA:17725]
